MapMan bin: RNA biosynthesis > RNA polymerase II-dependent transcription > transcription initiation
Species: Lupinus albus
Database: MapMan bin assignment (PLAZA 5.0)
Identifier: 15.3.3
Parent bin: RNA biosynthesis > RNA polymerase II-dependent transcription
Child terms with annotated genes: RNA biosynthesis > RNA polymerase II-dependent transcription > transcription initiation > TFIIa basal transcription factor heterodimer (7); RNA biosynthesis > RNA polymerase II-dependent transcription > transcription initiation > basal transcription factor (TFIIb) (2); RNA biosynthesis > RNA polymerase II-dependent transcription > transcription initiation > TFIIe basal transcription factor heterodimer (5); RNA biosynthesis > RNA polymerase II-dependent transcription > transcription initiation > TFIIf basal transcription factor heterodimer (3); RNA biosynthesis > RNA polymerase II-dependent transcription > transcription initiation > TFIIh basal transcription factor complex (17); RNA biosynthesis > RNA polymerase II-dependent transcription > transcription initiation > TATA box-binding protein (TBP) regulation (10); RNA biosynthesis > RNA polymerase II-dependent transcription > transcription initiation > SNAP snRNA transcription factor complex (4)

RNA biosynthesis > RNA polymerase II-dependent transcription > transcription initiation > TFIIa basal transcription factor heterodimer (7):
Lalb_Chr01g0003481, Lalb_Chr03g0026451, Lalb_Chr08g0242611, Lalb_Chr11g0064851, Lalb_Chr19g0137971, Lalb_Chr23g0269931, Lalb_Chr24g0397181

RNA biosynthesis > RNA polymerase II-dependent transcription > transcription initiation > basal transcription factor (TFIIb) (2):
- Lalb_Chr06g0173461
- Lalb_Chr21g0316531

RNA biosynthesis > RNA polymerase II-dependent transcription > transcription initiation > TFIIe basal transcription factor heterodimer (5):
Lalb_Chr12g0197531, Lalb_Chr09g0325531, Lalb_Chr16g0389821, Lalb_Chr16g0377171, Lalb_Chr12g0197111

RNA biosynthesis > RNA polymerase II-dependent transcription > transcription initiation > TFIIf basal transcription factor heterodimer (3):
- Lalb_Chr20g0119201
- Lalb_Chr19g0129601
- Lalb_Chr23g0266351

RNA biosynthesis > RNA polymerase II-dependent transcription > transcription initiation > TFIIh basal transcription factor complex (17):
Lalb_Chr05g0215351, Lalb_Chr16g0383691, Lalb_Chr14g0370801, Lalb_Chr02g0155631, Lalb_Chr16g0390181, Lalb_Chr01g0009611, Lalb_Chr23g0270981, Lalb_Chr06g0169751, Lalb_Chr05g0222151, Lalb_Chr24g0398001, Lalb_Chr22g0353311, Lalb_Chr22g0357551, Lalb_Chr18g0049811, Lalb_Chr16g0380631, Lalb_Chr14g0365721, Lalb_Chr05g0224631, Lalb_Chr06g0169761

RNA biosynthesis > RNA polymerase II-dependent transcription > transcription initiation > TATA box-binding protein (TBP) regulation (10):
Lalb_Chr01g0000141, Lalb_Chr08g0235361, Lalb_Chr23g0274121, Lalb_Chr19g0132861, Lalb_Chr18g0048111, Lalb_Chr10g0106061, Lalb_Chr17g0347751, Lalb_Chr13g0302501, Lalb_Chr03g0032591, Lalb_Chr07g0178501

RNA biosynthesis > RNA polymerase II-dependent transcription > transcription initiation > SNAP snRNA transcription factor complex (4):
Lalb_Chr04g0264741, Lalb_Chr12g0197301, Lalb_Chr13g0301591, Lalb_Chr22g0353341
